A KEGG organism pathway
Organism: Advenella mimigardefordensis (Prokaryotes > Bacteria > Betaproteobacteria > Advenella)
The steps and any description are KEGG's general ones. This genome's genes are matched to them by orthology.

Reaction sequence 1
1) L-Glutamate => L-Glutamyl 5-phosphate. ATP + L-Glutamate <=> ADP + L-Glutamyl 5-phosphate (R00239, EC 2.7.2.11). Catalysed by glutamate 5-kinase: proB (MIM_c29670).
2) L-Glutamyl 5-phosphate => L-Glutamate 5-semialdehyde. L-Glutamate 5-semialdehyde + Orthophosphate + NADP+ <=> L-Glutamyl 5-phosphate + NADPH + H+ (R03313, EC 1.2.1.41). Catalysed by glutamate-5-semialdehyde dehydrogenase: proA (MIM_c14670).
3) L-Glutamate 5-semialdehyde <=> (S)-1-Pyrroline-5-carboxylate. L-Glutamate 5-semialdehyde <=> (S)-1-Pyrroline-5-carboxylate + H2O (R03314). Non-enzymatic.
4) (S)-1-Pyrroline-5-carboxylate <=> L-Proline. L-Proline + NADP+ <=> (S)-1-Pyrroline-5-carboxylate + NADPH + H+ (R01251, EC 1.5.1.2). Catalysed by pyrroline-5-carboxylate reductase: proC (MIM_c19080).

Reaction sequence 2
1) L-Proline => (S)-1-Pyrroline-5-carboxylate. L-Proline + Quinone <=> (S)-1-Pyrroline-5-carboxylate + Hydroquinone (R01253, EC 1.5.5.2). Catalysed by RHH-type transcriptional regulator, proline utilization regulon repressor / proline dehydrogenase / delta 1-pyrroline-5-carboxylate dehydrogenase: putA (MIM_c06570).
2) (S)-1-Pyrroline-5-carboxylate <=> L-Glutamate 5-semialdehyde. L-Glutamate 5-semialdehyde <=> (S)-1-Pyrroline-5-carboxylate + H2O (R03314). Non-enzymatic.
3) L-Glutamate 5-semialdehyde => L-Glutamate. L-Glutamate 5-semialdehyde + NADP+ + H2O <=> L-Glutamate + NADPH + H+ (R13148, EC 1.2.1.88). Catalysed by RHH-type transcriptional regulator, proline utilization regulon repressor / proline dehydrogenase / delta 1-pyrroline-5-carboxylate dehydrogenase: putA.

Further reactions
* L-Arginine => Agmatine. L-Arginine <=> Agmatine + CO2 (R00566, EC 4.1.1.19). Catalysed by arginine decarboxylase: MIM_c32960.
* N4-Acetylaminobutanal => 4-Acetamidobutanoate. N4-Acetylaminobutanal + NAD+ + H2O <=> 4-Acetamidobutanoate + NADH + H+ (R05050, EC 1.2.1.3). Catalysed by aldehyde dehydrogenase (NAD+): MIM_c09940, MIM_c13970, MIM_c17630, MIM_c20500, MIM_c24840, MIM_c35570, MIM_c39740.
* (S)-1-Pyrroline-5-carboxylate <=> L-Proline. L-Proline + NAD+ <=> (S)-1-Pyrroline-5-carboxylate + NADH + H+ (R01248, EC 1.5.1.2). Catalysed by pyrroline-5-carboxylate reductase: proC.
* L-Arginine => L-Ornithine. L-Arginine + H2O <=> L-Ornithine + Urea (R00551, EC 3.5.3.1). Catalysed by arginase: MIM_c40270.
* 4-Guanidinobutanamide => 4-Guanidinobutanoate. 4-Guanidinobutanamide + H2O <=> 4-Guanidinobutanoate + Ammonia (R03180, EC 3.5.1.4). Catalysed by amidase: MIM_c34170.
* Octopine => L-Arginine. Octopine + H2O + Acceptor <=> L-Arginine + Pyruvate + Reduced acceptor (R12707). Catalysed by octopine oxidase subunit A: ooxA (MIM_c08630); octopine oxidase subunit B: ooxB (MIM_c08650).
* 4-Aminobutyraldehyde => 4-Aminobutanoate. 4-Aminobutyraldehyde + NADP+ + H2O <=> 4-Aminobutanoate + NADPH + H+ (R01986, EC 1.2.1.3). Catalysed by aldehyde dehydrogenase (NAD+): MIM_c09940, MIM_c13970, MIM_c17630, MIM_c20500, MIM_c24840, MIM_c35570, MIM_c39740.
* 4-Aminobutyraldehyde => 4-Aminobutanoate. 4-Aminobutyraldehyde + NAD+ + H2O <=> 4-Aminobutanoate + NADH + H+ (R02549, EC 1.2.1.3). Catalysed by aldehyde dehydrogenase (NAD+): MIM_c09940, MIM_c13970, MIM_c17630, MIM_c20500, MIM_c24840, MIM_c35570, MIM_c39740.
* Putrescine => N-Acetylputrescine. Acetyl-CoA + Putrescine <=> CoA + N-Acetylputrescine (R01154, EC 2.3.1.57). Catalysed by diamine N-acetyltransferase: MIM_c35130.
* Carboxyspermidine => Spermidine. Carboxyspermidine <=> Spermidine + CO2 (R09081, EC 4.1.1.96). Catalysed by carboxynorspermidine decarboxylase: nspC (MIM_c30960).
* L-Glutamate 5-semialdehyde => L-Glutamate. L-Glutamate 5-semialdehyde + NAD+ + H2O <=> L-Glutamate + NADH + H+ (R00245, EC 1.2.1.88). Catalysed by RHH-type transcriptional regulator, proline utilization regulon repressor / proline dehydrogenase / delta 1-pyrroline-5-carboxylate dehydrogenase: putA.
* (S)-1-Pyrroline-5-carboxylate => L-Glutamate. (S)-1-Pyrroline-5-carboxylate + NAD+ + 2 H2O <=> L-Glutamate + NADH + H+ (R00707, EC 1.2.1.88). Catalysed by RHH-type transcriptional regulator, proline utilization regulon repressor / proline dehydrogenase / delta 1-pyrroline-5-carboxylate dehydrogenase: putA.
* L-1-Pyrroline-3-hydroxy-5-carboxylate => Hydroxyproline. Hydroxyproline + NAD+ <=> L-1-Pyrroline-3-hydroxy-5-carboxylate + NADH + H+ (R03291, EC 1.5.1.2). Catalysed by pyrroline-5-carboxylate reductase: proC.
* L-1-Pyrroline-3-hydroxy-5-carboxylate => Hydroxyproline. Hydroxyproline + NADP+ <=> L-1-Pyrroline-3-hydroxy-5-carboxylate + NADPH + H+ (R03293, EC 1.5.1.2). Catalysed by pyrroline-5-carboxylate reductase: proC.
* L-4-Hydroxyglutamate semialdehyde => L-erythro-4-Hydroxyglutamate. L-erythro-4-Hydroxyglutamate + NADH + H+ <=> L-4-Hydroxyglutamate semialdehyde + NAD+ + H2O (R05051, EC 1.2.1.88). Catalysed by RHH-type transcriptional regulator, proline utilization regulon repressor / proline dehydrogenase / delta 1-pyrroline-5-carboxylate dehydrogenase: putA.
* L-erythro-4-Hydroxyglutamate => (4R)-4-Hydroxy-2-oxoglutarate. L-erythro-4-Hydroxyglutamate + 2-Oxoglutarate <=> (4R)-4-Hydroxy-2-oxoglutarate + L-Glutamate (R05052, EC 2.6.1.1). Catalysed by aspartate aminotransferase: MIM_c08450, aspC2 (MIM_c19960).
* L-erythro-4-Hydroxyglutamate => (4R)-4-Hydroxy-2-oxoglutarate. D-Aspartate + (4R)-4-Hydroxy-2-oxoglutarate <=> Oxaloacetate + L-erythro-4-Hydroxyglutamate (R05053, EC 2.6.1.21). Catalysed by D-alanine transaminase: dat (MIM_c06760).
* L-1-Pyrroline-3-hydroxy-5-carboxylate => L-erythro-4-Hydroxyglutamate. L-1-Pyrroline-3-hydroxy-5-carboxylate + NAD+ + 2 H2O <=> L-erythro-4-Hydroxyglutamate + NADH + H+ (R04444, EC 1.2.1.88). Catalysed by RHH-type transcriptional regulator, proline utilization regulon repressor / proline dehydrogenase / delta 1-pyrroline-5-carboxylate dehydrogenase: putA.
* L-1-Pyrroline-3-hydroxy-5-carboxylate => L-erythro-4-Hydroxyglutamate. L-1-Pyrroline-3-hydroxy-5-carboxylate + NADP+ + 2 H2O <=> L-erythro-4-Hydroxyglutamate + NADPH + H+ (R04445, EC 1.2.1.88). Catalysed by RHH-type transcriptional regulator, proline utilization regulon repressor / proline dehydrogenase / delta 1-pyrroline-5-carboxylate dehydrogenase: putA.
* 1-Pyrroline-2-carboxylate => L-Proline. L-Proline + NAD+ <=> 1-Pyrroline-2-carboxylate + NADH + H+ (R01246, EC 1.5.1.1). Catalysed by 1-piperideine-2-carboxylate/1-pyrroline-2-carboxylate reductase [NAD(P)H]: MIM_c39830.
* 1-Pyrroline-2-carboxylate => L-Proline. L-Proline + NADP+ <=> 1-Pyrroline-2-carboxylate + NADPH + H+ (R01249, EC 1.5.1.1). Catalysed by 1-piperideine-2-carboxylate/1-pyrroline-2-carboxylate reductase [NAD(P)H]: MIM_c39830.
* L-Ornithine <=> L-Proline. L-Ornithine <=> L-Proline + Ammonia (R00671, EC 4.3.1.12). Catalysed by ornithine cyclodeaminase: arcB (MIM_c40550).
* Peptide => L-Proline. Peptide + H2O <=> L-Proline + Peptide (R00135, EC 3.4.11.5). Catalysed by proline iminopeptidase: MIM_c14290, pip (MIM_c33120).
* Carboxynorspermidine => Norspermidine. Carboxynorspermidine <=> Norspermidine + CO2 (R09082, EC 4.1.1.96). Catalysed by carboxynorspermidine decarboxylase: nspC.

The pathway described above: Arginine and proline metabolism - Advenella mimigardefordensis
KEGG pathway amim00330
Class: Metabolism > Amino acid metabolism

Modules complete in this genome
* Proline biosynthesis, glutamate => proline (M00015)
* Proline degradation, proline => glutamate (M00970)
